# Carbapenem biosynthesis - Marinobacterium iners
KEGG pathway mgeo00332
Organism: Marinobacterium iners (Prokaryotes > Bacteria > other Gammaproteobacteria > Marinobacterium)
Projected from a reference pathway through KEGG orthologs, so not all of it need apply to this organism.
Class: Metabolism > Biosynthesis of other secondary metabolites

Carbapenems are broad-spectrum beta-lactam antibiotics, which are often considered as the antibiotics of last resort. A naturally occurring carbapenem, thienamycin, was first discovered in Streptomyces cattleya. This diagram shows how a simple carbapenem, carbapenem-3-carboxylate, is synthesized from malonyl-CoA and pyrroline-5-carboxylate. For structurally complex carbapenems, such as thienamycin, olivanic acid, epi-thienamycin and carbapenems of the OA-6129 group, uncertainty remains about the mechanism and timing for the inversion of the C-5 carbapenam bridgehead, the desaturation of the C-2/C-3 bond and the attachment of the C-2 and C-6 side chains.

## Reactions
* L-Glutamate => L-Glutamyl 5-phosphate. ATP + L-Glutamate <=> ADP + L-Glutamyl 5-phosphate (R00239, EC 2.7.2.11). Catalysed by glutamate 5-kinase: CFI10_01420.
* L-Glutamyl 5-phosphate => L-Glutamate 5-semialdehyde. L-Glutamate 5-semialdehyde + Orthophosphate + NADP+ <=> L-Glutamyl 5-phosphate + NADPH + H+ (R03313, EC 1.2.1.41). Catalysed by glutamate-5-semialdehyde dehydrogenase: CFI10_02095.
